A KEGG organism pathway
Organism: Subdoligranulum variabile (Prokaryotes > Bacteria > Clostridia > Subdoligranulum)
The steps and any description are KEGG's general ones. This genome's genes are matched to them by orthology.

Reaction sequence 1
1) D-Fructose 6-phosphate + D-Glyceraldehyde 3-phosphate <=> D-Erythrose 4-phosphate + D-Xylulose 5-phosphate (R01067, EC 2.2.1.1). Catalysed by transketolase: NQ490_05400, NQ490_05405, NQ490_05615, NQ490_05620, NQ490_08335, NQ490_08340, NQ490_09260, NQ490_09265, NQ490_09460, NQ490_09465.
2) D-Erythrose 4-phosphate + D-Fructose 6-phosphate <=> Sedoheptulose 7-phosphate + D-Glyceraldehyde 3-phosphate. Sedoheptulose 7-phosphate + D-Glyceraldehyde 3-phosphate <=> D-Erythrose 4-phosphate + D-Fructose 6-phosphate (R08575, EC 2.2.1.2). Catalysed by transaldolase: fsa (NQ490_05410), fsa (NQ490_05625), fsa (NQ490_09270).
3) Sedoheptulose 7-phosphate + D-Glyceraldehyde 3-phosphate <=> D-Ribose 5-phosphate + D-Xylulose 5-phosphate (R01641, EC 2.2.1.1). Catalysed by transketolase: NQ490_05400, NQ490_05405, NQ490_05615, NQ490_05620, NQ490_08335, NQ490_08340, NQ490_09260, NQ490_09265, NQ490_09460, NQ490_09465.
4) D-Xylulose 5-phosphate <=> D-Ribulose 5-phosphate. D-Ribulose 5-phosphate <=> D-Xylulose 5-phosphate (R01529, EC 5.1.3.1). Catalysed by ribulose-phosphate 3-epimerase: NQ490_05605, NQ490_09255, rpe (NQ490_11950).
5) D-Ribulose 5-phosphate <=> D-Ribose 5-phosphate. D-Ribose 5-phosphate <=> D-Ribulose 5-phosphate (R01056, EC 5.3.1.6). Catalysed by ribose 5-phosphate isomerase B: rpiB (NQ490_05610), rpiB (NQ490_11605).

Reaction sequence 2 (genes listed for only part of it)
1) beta-D-Glucose 6-phosphate => D-Glucono-1,5-lactone 6-phosphate. Reaction R02736 or R10907. No gene is listed for this step.
2) D-Glucono-1,5-lactone 6-phosphate => 6-Phospho-D-gluconate. Reaction R02035. No gene is listed for this step.
3) 6-Phospho-D-gluconate => D-Ribulose 5-phosphate. Reaction R01528 or R10221. No gene is listed for this step.
4) D-Ribulose 5-phosphate <=> D-Xylulose 5-phosphate. Reaction R01529 (NQ490_05605, NQ490_09255, rpe), as in step 4 of reaction sequence 1.
5) From the product of step 3: D-Ribulose 5-phosphate <=> D-Ribose 5-phosphate. Reaction R01056 (rpiB), as in step 5 of reaction sequence 1.
6) D-Ribose 5-phosphate + D-Xylulose 5-phosphate <=> Sedoheptulose 7-phosphate + D-Glyceraldehyde 3-phosphate. Reaction R01641 (NQ490_05400, NQ490_05405, NQ490_05615, NQ490_05620, NQ490_08335, NQ490_08340, NQ490_09260, NQ490_09265, NQ490_09460, NQ490_09465), as in step 3 of reaction sequence 1.
7) Sedoheptulose 7-phosphate + D-Glyceraldehyde 3-phosphate <=> D-Erythrose 4-phosphate + D-Fructose 6-phosphate. Reaction R08575 (fsa), as in step 2 of reaction sequence 1.
8) D-Erythrose 4-phosphate + D-Xylulose 5-phosphate <=> D-Fructose 6-phosphate + D-Glyceraldehyde 3-phosphate. Reaction R01067 (NQ490_05400, NQ490_05405, NQ490_05615, NQ490_05620, NQ490_08335, NQ490_08340, NQ490_09260, NQ490_09265, NQ490_09460, NQ490_09465), as in step 1 of reaction sequence 1.
9) D-Fructose 6-phosphate <=> alpha-D-Glucose 6-phosphate. alpha-D-Glucose 6-phosphate <=> D-Fructose 6-phosphate (R13199, EC 5.3.1.9). Catalysed by glucose-6-phosphate isomerase: NQ490_00360.
10) alpha-D-Glucose 6-phosphate <=> beta-D-Glucose 6-phosphate (R02739, EC 5.3.1.9). Catalysed by glucose-6-phosphate isomerase: NQ490_00360.

Reaction sequence 3 (genes listed for only part of it)
1) D-Ribulose 5-phosphate + Formaldehyde <=> D-arabino-Hex-3-ulose 6-phosphate. Reaction R05338. No gene is listed for this step.
2) D-arabino-Hex-3-ulose 6-phosphate <=> D-Fructose 6-phosphate. Reaction R05339. No gene is listed for this step.
3) D-Fructose 6-phosphate => D-Fructose 1,6-bisphosphate. ATP + D-Fructose 6-phosphate <=> ADP + D-Fructose 1,6-bisphosphate (R00756, EC 2.7.1.11). Catalysed by 6-phosphofructokinase 1: pfkA (NQ490_14470); ATP-dependent phosphofructokinase / diphosphate-dependent phosphofructokinase: NQ490_03860, NQ490_03865, NQ490_04745, NQ490_13490.
4) D-Fructose 1,6-bisphosphate <=> D-Glyceraldehyde 3-phosphate. D-Fructose 1,6-bisphosphate <=> Glycerone phosphate + D-Glyceraldehyde 3-phosphate (R01068, EC 4.1.2.13). Catalysed by fructose-bisphosphate aldolase, class II: NQ490_05465, fba (NQ490_12040).

Further reactions
  D-Ribose 5-phosphate <=> 5-Phospho-alpha-D-ribose 1-diphosphate. ATP + D-Ribose 5-phosphate <=> AMP + 5-Phospho-alpha-D-ribose 1-diphosphate (R01049, EC 2.7.6.1). Catalysed by ribose-phosphate pyrophosphokinase: NQ490_02560.
  2-Dehydro-3-deoxy-D-gluconate => 2-Dehydro-3-deoxy-6-phospho-D-gluconate. ATP + 2-Dehydro-3-deoxy-D-gluconate <=> ADP + 2-Dehydro-3-deoxy-6-phospho-D-gluconate (R01541, EC 2.7.1.45). Catalysed by 2-dehydro-3-deoxygluconokinase: NQ490_08750, NQ490_11745.
  D-Xylulose 5-phosphate => D-Glyceraldehyde 3-phosphate. D-Xylulose 5-phosphate + Orthophosphate <=> Acetyl phosphate + D-Glyceraldehyde 3-phosphate + H2O (R01621, EC 4.1.2.9). Catalysed by xylulose-5-phosphate/fructose-6-phosphate phosphoketolase: NQ490_09475.
  D-Fructose 6-phosphate <=> D-Fructose 1,6-bisphosphate. Diphosphate + D-Fructose 6-phosphate <=> Orthophosphate + D-Fructose 1,6-bisphosphate (R00764, EC 2.7.1.90). Catalysed by ATP-dependent phosphofructokinase / diphosphate-dependent phosphofructokinase: NQ490_03860, NQ490_03865, NQ490_04745, NQ490_13490.
  D-Fructose 1,6-bisphosphate => D-Fructose 6-phosphate. D-Fructose 1,6-bisphosphate + H2O <=> D-Fructose 6-phosphate + Orthophosphate (R00762, EC 3.1.3.11). Catalysed by fructose-1,6-bisphosphatase III: NQ490_06450.
  alpha-D-Glucose 6-phosphate <=> beta-D-Fructose 6-phosphate (R02740, EC 5.3.1.9). Catalysed by glucose-6-phosphate isomerase: NQ490_00360.
  D-Glycerate => 2-Phospho-D-glycerate. D-Glycerate + ATP <=> 2-Phospho-D-glycerate + ADP (R08572, EC 2.7.1.165). Catalysed by glycerate 2-kinase: NQ490_09620, NQ490_10060.
  alpha-D-Ribose 1-phosphate <=> D-Ribose 5-phosphate (R01057, EC 5.4.2.2, 5.4.2.7). Catalysed by phosphoglucomutase: NQ490_00940, NQ490_08455; phosphopentomutase: NQ490_00565.
  2-Deoxy-D-ribose 1-phosphate <=> 2-Deoxy-D-ribose 5-phosphate (R02749, EC 5.4.2.7). Catalysed by phosphopentomutase: NQ490_00565.
  2-Deoxy-D-ribose 5-phosphate <=> D-Glyceraldehyde 3-phosphate. 2-Deoxy-D-ribose 5-phosphate <=> D-Glyceraldehyde 3-phosphate + Acetaldehyde (R01066, EC 4.1.2.4). Catalysed by deoxyribose-phosphate aldolase: deoC (NQ490_03935).

The pathway described above: Pentose phosphate pathway - Subdoligranulum variabile
KEGG pathway svj00030
Class: Metabolism > Carbohydrate metabolism

Modules complete in this genome
  PRPP biosynthesis, ribose-5P => PRPP (M00005)
  Pentose phosphate pathway, non-oxidative phase, fructose-6P => ribose-5P (M00007)
